Pathway: Biosynthesis of various plant secondary metabolites - Streptomyces cyanogenus
KEGG pathway scyg00999
Organism: Streptomyces cyanogenus (Prokaryotes > Bacteria > Actinomycetota > Streptomyces)
Derived from the reference map by orthology, which does not show that the pathway is active here.
Class: Metabolism > Biosynthesis of other secondary metabolites

Reactions:
* L-Methionine => S-Adenosyl-L-methionine. Orthophosphate + Diphosphate + S-Adenosyl-L-methionine <=> ATP + L-Methionine + H2O (R00177, EC 2.5.1.6). Catalysed by S-adenosylmethionine synthetase: metK (S1361_08135).
* cis-beta-D-Glucosyl-2-hydroxycinnamate => cis-2-Hydroxycinnamate. cis-beta-D-Glucosyl-2-hydroxycinnamate + H2O <=> cis-2-Hydroxycinnamate + D-Glucose (R04998, EC 3.2.1.21). Catalysed by beta-glucosidase: bglB (S1361_13265), bglX2 (S1361_27455); beta-glucosidase: bglA1 (S1361_13845), S1361_15320, bglA2 (S1361_32780).
